Inorganic Ion Transport and Metabolism in Clostridium tepidiprofundi DSM 19306
Subsystem of EMBL GEMs Clostridium tepidiprofundi DSM 19306, a genome-scale metabolic model of Clostridium tepidiprofundi DSM 19306. It holds 27 reactions and 7 genes.
The model file names no subsystems; reactions are grouped by the subsystem or pathway that their identifiers have in BiGG, VMH, KEGG or MetaCyc, so a group may be only a fragment of its pathway.

1. Calcium (Ca+2) transport out via proton antiport (periplasm) (CA2t3pp)
   Calcium [cytosol] + H+ [periplasm] → H+ [cytosol] + Calcium [periplasm]
   Genes: WP_066824404.1

2. Calcium / sodium antiporter (1:1) (CAt6pp)
   Calcium [cytosol] + Sodium [periplasm] ⇌ Sodium [cytosol] + Calcium [periplasm]
   Genes: WP_066824843.1

3. Chloride transport out via proton antiport (2:1) (periplasm) (CLt3_2pp)
   H+ [cytosol] + 2 Chloride [periplasm] → 2 Chloride [cytosol] + H+ [periplasm]

4. Copper transport in via permease (no H+) (CU2tpp)
   Cu2+ [periplasm] → Cu2+ [cytosol]
   Genes: WP_066823869.1

5. Fe-enterobactin transport via ABC system (periplasm) (FEENTERabcpp), EC 3.6.3.34
   ATP [cytosol] + H2O [cytosol] + Fe-enterobactin [periplasm] → ADP [cytosol] + Fe-enterobactin [cytosol] + H+ [cytosol] + Phosphate [cytosol]

6. Fe-enterobactin reduction (Fe(III)-unloading) (FEENTERR1)
   Flavin adenine dinucleotide reduced + 2 Fe-enterobactin → 2 Enterochelin + Flavin adenine dinucleotide oxidized + 2 Fe2+ + 2 H+  (cytosol)

7. Iron (Fe+2) transport out via proton antiport (periplasm) (FE2t3pp)
   Fe2+ [cytosol] + H+ [periplasm] → H+ [cytosol] + Fe2+ [periplasm]
   Genes: WP_066826600.1

8. Iron (+2) transport in via permease (no H+) (FE2tpp)
   Fe2+ [periplasm] → Fe2+ [cytosol]
   Genes: WP_066823869.1

9. Enterochelin transport (secretion periplasm) (FEENTERtex)
   Enterochelin [periplasm] + H+ [periplasm] → H+ [cytosol] + Enterochelin [extracellular space]

10. Magnesium (Mg+2) ABC transporter (ubtake, periplasm) (MG2uabcpp), EC 3.6.3.2
   ATP [cytosol] + H2O [cytosol] + Magnesium [periplasm] → ADP [cytosol] + H+ [cytosol] + Magnesium [cytosol] + Phosphate [cytosol]
   Genes: WP_066821746.1 or WP_066822214.1

11. Nitrious oxide transport (diffusion) (N2Otpp)
   Nitrous oxide [periplasm] ⇌ Nitrous oxide [cytosol]
   Genes: none (spontaneous)

12. Ammonia reversible transport (periplasm) (NH4tpp)
   Ammonium [periplasm] ⇌ Ammonium [cytosol]
   Genes: none (spontaneous)

13. Nickle (Ni+2) transport out via proton antiport (periplasm) (NI2t3pp)
   Nickel [cytosol] + H+ [periplasm] → H+ [cytosol] + Nickel [periplasm]
   Genes: WP_066826600.1

14. Nitrite transport in via proton symport, reversible (periplasm) (NO2t2rpp)
   H+ [periplasm] + Nitrite [periplasm] ⇌ H+ [cytosol] + Nitrite [cytosol]

15. Salmochelin S4 Fe III transport via ABC system periplasm (SALCHS4FEabcpp)
   ATP [cytosol] + H2O [cytosol] + Salmochelin-S4-Fe-III [periplasm] → ADP [cytosol] + H+ [cytosol] + Phosphate [cytosol] + Salmochelin-S4-Fe-III [cytosol]

16. Salmochelin S4 Fe III reduction Fe III unloading (SALCHS4FER1)
   Flavin adenine dinucleotide reduced + 2 Salmochelin-S4-Fe-III → Flavin adenine dinucleotide oxidized + 2 Fe2+ + 2 H+ + 2 Salmochelin-S4  (cytosol)

17. Salmochelin S4 transport secretion periplasm (SALCHS4tex)
   H+ [periplasm] + Salmochelin-S4 [periplasm] → H+ [cytosol] + Salmochelin-S4 [extracellular space]

18. Sulfate transport in via proton symport (periplasm to cytoplasm) (SO4t2pp)
   H+ [periplasm] + Sulfate [periplasm] → H+ [cytosol] + Sulfate [cytosol]

19. Cadmium (Cd+2) transport out via proton antiport (periplasm) (CD2t3pp)
   Cadmium [cytosol] + H+ [periplasm] → H+ [cytosol] + Cadmium [periplasm]
   Genes: WP_066826600.1

20. Cadmium (+2) transport in via permease (no H+) (CD2tpp)
   Cadmium [periplasm] → Cadmium [cytosol]
   Genes: WP_066823869.1

21. Cobalt (Co+2) transport out via proton antiport (periplasm) (COBALT2t3pp)
   Co2+ [cytosol] + H+ [periplasm] → H+ [cytosol] + Co2+ [periplasm]
   Genes: WP_066826600.1

22. Cobalt transport in via permease (no H+) (COBALT2tpp)
   Co2+ [periplasm] → Co2+ [cytosol]
   Genes: WP_066823869.1

23. Manganese (Mn+2) transport out via proton antiport (periplasm) (MN2t3pp)
   Mn2+ [cytosol] + H+ [periplasm] → H+ [cytosol] + Mn2+ [periplasm]
   Genes: WP_066826600.1

24. Manganese transport in via permease (no H+) (MN2tpp)
   Mn2+ [periplasm] → Mn2+ [cytosol]
   Genes: WP_066823869.1

25. Zinc (Zn+2) ABC transporter, efflux (periplasm) (ZN2abcpp), EC 3.6.3.5
   ATP [cytosol] + H2O [cytosol] + Zinc [cytosol] → ADP [cytosol] + H+ [cytosol] + Phosphate [cytosol] + Zinc [periplasm]
   Genes: WP_084364654.1

26. Zinc transport in via permease (no H+) (ZN2tpp)
   Zinc [periplasm] → Zinc [cytosol]
   Genes: WP_066823869.1

27. Zinc (Zn+2) transport out via proton antiport (periplasm) (ZN2t3pp)
   Zinc [cytosol] + H+ [periplasm] → H+ [cytosol] + Zinc [periplasm]
   Genes: WP_066826600.1